Dimethylallyl diphosphate biosynthesis in Sphingopyxis bauzanensis

Class: Isoprenoid biosynthesis. Proteins placed by automatic annotation (unreviewed entries).

Sub-pathway: dimethylallyl diphosphate from (2E)-4-hydroxy-3-methylbutenyl diphosphate
Step 1 of 1: 4-hydroxy-3-methylbut-2-enyl diphosphate reductase (EC 1.17.7.4). Genes: ispH (CDQ92_07155, A0A246JUY4)
  dimethylallyl diphosphate + 2 oxidized [2Fe-2S]-[ferredoxin] + H2O = (2E)-4-hydroxy-3-methylbut-2-enyl diphosphate + 2 reduced [2Fe-2S]-[ferredoxin] + 2 H(+) [RHEA:24825]
  isopentenyl diphosphate + 2 oxidized [2Fe-2S]-[ferredoxin] + H2O = (2E)-4-hydroxy-3-methylbut-2-enyl diphosphate + 2 reduced [2Fe-2S]-[ferredoxin] + 2 H(+) [RHEA:24488]
